Dennd1c
Organism: Rattus norvegicus (translated from human by orthology)
Evidence: text mining, prediction, high-throughput screens or automatic expansion of pathway diagrams; not curated as such by hand
Identifier: M0RBQ8

Text-mined or predicted regulation:
Transcription factors without a cited paper, each regulates transcription of Dennd1c: A0A0G2JXN7, A6ILF7, A6J8V5, A6K2T4, Batf, Bcl11a, Chd2, E2f6, Ebf1, Ep300, Jund, Max, Mef2a, Mef2c, Myc, Nfkb1, Pax5, Rad21, Rxra, Smc3, Sp1, Spi1, Tbp, Tcf12, Usf2, Yy1, Zeb1 [ENCODE-distal]; A0A8I5ZMQ8 [ENCODE-distal, JASPAR, PAZAR, DoRothEA confidence C]; Egr1, Ets1, Tfap2c [PAZAR, DoRothEA confidence D]; Hnf4a [ENCODE-distal, HOCOMOCO, PAZAR, DoRothEA confidence C]